Organism: Canis lupus familiaris
Source: TargetScanHuman 8.0
Method: default predictions from seed matches in 3' UTRs; a lower score predicts stronger repression; sites lie in this species' sequence aligned to the human 3' UTR, and genes are matched by the human symbol

Cumulative weighted context++ score -0.4 or lower (4):
NXF1, ISL1, TNRC6A, NPTN

Score from -0.4 to -0.2 (7):
- TP53 (tumor protein p53)
- KPNA1 (karyopherin subunit alpha 1)
- UBE2I (ubiquitin conjugating enzyme E2 I)
- GPATCH2L (G-patch domain containing 2 like)
- KCNB1 (potassium voltage-gated channel subfamily B member 1)
- PRRX1 (paired related homeobox 1)
- RAB35 (RAB35, member RAS oncogene family)

Score weaker than -0.2, or not scored (4):
GGCX, JUND, SLC35H1, CAPZB

microRNA family: miR-652 (seed AUGGCGC)
Members: cfa-miR-652 AAUGGCGCCACUAGGGUUGUGC
